# Teichoic acid biosynthesis - Hafnia paralvei
KEGG pathway hpar00552
Organism: Hafnia paralvei (Prokaryotes > Bacteria > Enterobacteria > Hafnia)
The steps and any description are KEGG's general ones. This genome's genes are matched to them by orthology.
Only part of this genome's gene assignments is listed here.
Class: Metabolism > Glycan biosynthesis and metabolism

Reactions
di-trans,poly-cis-Undecaprenyl diphosphate => di-trans,poly-cis-Undecaprenyl phosphate. di-trans,poly-cis-Undecaprenyl diphosphate + H2O <=> di-trans,poly-cis-Undecaprenyl phosphate + Orthophosphate (R05627, EC 3.6.1.27). Catalysed by undecaprenyl-diphosphatase: AL518_01680; undecaprenyl-diphosphatase: AL518_17720.
UDP-N-acetyl-D-glucosamine + di-trans,poly-cis-Undecaprenyl phosphate => N-Acetyl-alpha-D-glucosaminyl-diphospho-ditrans,octacis-undecaprenol. UDP-N-acetyl-D-glucosamine + di-trans,poly-cis-Undecaprenyl phosphate <=> N-Acetyl-alpha-D-glucosaminyl-diphospho-ditrans,octacis-undecaprenol + UMP (R12859, EC 2.7.8.33). Catalysed by UDP-GlcNAc:undecaprenyl-phosphate/decaprenyl-phosphate GlcNAc-1-phosphate transferase: AL518_03905.
